L-methionine biosynthesis via de novo pathway in Chitinophaga flava

Class: Amino-acid biosynthesis. Proteins placed by automatic annotation (unreviewed entries).

Sub-pathway: L-homocysteine from O-succinyl-L-homoserine
Step 1 of 1. Genes: metZ (DF182_31115, A0A365XNS8)
  O-succinyl-L-homoserine + hydrogen sulfide = L-homocysteine + succinate [RHEA:27826]

Sub-pathway: L-homoserine from L-aspartate
Step 1 of 3: aspartate kinase (EC 2.7.2.4). Genes: DF182_17905 (A0A365XS94), DF182_02850 (A0A365XYW6)
  L-aspartate + ATP = 4-phospho-L-aspartate + ADP [RHEA:23776]
Step 1 of 3: aspartate kinase (EC 2.7.2.4); homoserine dehydrogenase (EC 1.1.1.3). Genes: DF182_02990 (A0A365XZ21)
  L-aspartate + ATP = 4-phospho-L-aspartate + ADP [RHEA:23776]
  L-homoserine + NAD(+) = L-aspartate 4-semialdehyde + NADH + H(+) [RHEA:15757]
  L-homoserine + NADP(+) = L-aspartate 4-semialdehyde + NADPH + H(+) [RHEA:15761]
Step 2 of 3: aspartate-semialdehyde dehydrogenase (EC 1.2.1.11). Genes: asd (DF182_12110, A0A365Y3V8)
  L-aspartate 4-semialdehyde + phosphate + NADP(+) = 4-phospho-L-aspartate + NADPH + H(+) [RHEA:24284]
Step 3 of 3: homoserine dehydrogenase (EC 1.1.1.3). Genes: DF182_06665 (A0A365Y228)
  L-homoserine + NADP(+) = L-aspartate 4-semialdehyde + NADPH + H(+) [RHEA:15761]

Sub-pathway: L-methionine from L-homocysteine (MetE route)
Step 1 of 1: 5-methyltetrahydropteroyltriglutamate--homocysteine S-methyltransferase (EC 2.1.1.14). Genes: metE (DF182_19640, A0A365XQY8)
  5-methyltetrahydropteroyltri-L-glutamate + L-homocysteine = tetrahydropteroyltri-L-glutamate + L-methionine [RHEA:21196]

Sub-pathway: L-methionine from L-homocysteine (MetH route)
Step 1 of 1: methionine synthase (EC 2.1.1.13). Genes: DF182_14100 (A0A365Y6L7)
  (6S)-5-methyl-5,6,7,8-tetrahydrofolate + L-homocysteine = (6S)-5,6,7,8-tetrahydrofolate + L-methionine [RHEA:11172]

Sub-pathway: O-acetyl-L-homoserine from L-homoserine
Step 1 of 1: homoserine O-acetyltransferase (EC 2.3.1.31). Genes: metX (DF182_31125, A0A365XPP7)
  L-homoserine + acetyl-CoA = O-acetyl-L-homoserine + CoA [RHEA:13701]
